Organism: Paraburkholderia phymatum STM815. Proteins placed by automatic annotation (unreviewed entries).

Member. Genes: Bphy_7254 (B2JX90), Bphy_7272 (B2JXA8)
  C-terminal L-cysteinyl-[HypE protein] + carbamoyl phosphate + ATP + H2O = C-terminal S-carboxamide-L-cysteinyl-[HypE protein] + AMP + phosphate + diphosphate + H(+) [RHEA:55636]

Pathway: [NiFe] hydrogenase maturation (protein modification) in Paraburkholderia phymatum STM815.
